L-threonine degradation via oxydo-reductase pathway in Mucilaginibacter yixingensis

Class: Amino-acid degradation. Proteins placed by automatic annotation (unreviewed entries).

Sub-pathway: glycine from L-threonine
Step 2 of 2: glycine C-acetyltransferase (EC 2.3.1.29). Genes: kbl (C8P68_10940, A0A2T5J5A5)
  glycine + acetyl-CoA = (2S)-2-amino-3-oxobutanoate + CoA [RHEA:20736]
